Glycolysis in Antarctobacter aquimaris

Class: Carbohydrate degradation. Proteins placed by automatic annotation (unreviewed entries).

Sub-pathway: D-glyceraldehyde 3-phosphate from glycerone phosphate
Step 1 of 1: triose-phosphate isomerase (EC 5.3.1.1). Genes: tpiA (MAA8898_00836, A0A238K0A1)
  D-glyceraldehyde 3-phosphate = dihydroxyacetone phosphate [RHEA:18585]

Sub-pathway: pyruvate from D-glyceraldehyde 3-phosphate
Step 2 of 5: phosphoglycerate kinase (EC 2.7.2.3). Genes: pgk (MAA8898_00981, A0A238K198)
  (2R)-3-phosphoglycerate + ATP = (2R)-3-phospho-glyceroyl phosphate + ADP [RHEA:14801]
Step 3 of 5: phosphoglycerate mutase (2,3-diphosphoglycerate-dependent) (EC 5.4.2.11); phosphoglycerate mutase (2,3-diphosphoglycerate-independent) (EC 5.4.2.12). Genes: gpmI (MAA8898_03547, A0A238KVK2)
  (2R)-2-phosphoglycerate = (2R)-3-phosphoglycerate [RHEA:15901]
Step 4 of 5: phosphopyruvate hydratase (EC 4.2.1.11). Genes: eno (MAA8898_00723, A0A238K0W8)
  (2R)-2-phosphoglycerate = phosphoenolpyruvate + H2O [RHEA:10164]
Step 5 of 5: pyruvate kinase (EC 2.7.1.40). Genes: ttuE (MAA8898_02113, A0A238KD55)
  pyruvate + ATP = phosphoenolpyruvate + ADP + H(+) [RHEA:18157]

Not placed at a step:
Other members. Genes: fda_1 (MAA8898_00778, A0A238JZV1)
